Protein biosynthesis > ribosome biogenesis > small ribosomal subunit (SSU) > SSU proteome > component RPS24
Micromonas commoda, MapMan bin assignment (PLAZA 5.0)

Identifier: 17.1.3.1.25
Parent bin: Protein biosynthesis > ribosome biogenesis > small ribosomal subunit (SSU) > SSU proteome

Genes assigned to this bin (1):
- MCO03G346
